EMBL GEMs Mycobacterium celeriflavum DSM 46765: Methylglyoxal Metabolism
Organism: Mycobacterium celeriflavum DSM 46765
3 reactions and 4 genes.
The model file names no subsystems; reactions are grouped by the subsystem or pathway that their identifiers have in BiGG, VMH, KEGG or MetaCyc, so a group may be only a fragment of its pathway.

reaction | equation | compartment | EC | gene rule | PMID
Hydroxyacylglutathione hydrolase | H2O + (R)-S-Lactoylglutathione => Reduced glutathione + H+ + D-Lactate | cytosol | 3.1.2.6 | WP_083001102.1 or WP_083001641.1 | -
Methylglyoxal synthase | Dihydroxyacetone phosphate => Methylglyoxal + Phosphate | cytosol | 4.2.3.3 | WP_083001162.1 (can also be spontaneous) | -
Aldose reductase (methylglyoxal) | H+ + Methylglyoxal + NADPH => Acetol + NADP+ | cytosol | 1.1.1.- | WP_082999788.1 | -